Protoheme biosynthesis in Monilinia fructigena

Class: Porphyrin-containing compound metabolism. Proteins placed by automatic annotation (unreviewed entries).

Sub-pathway: protoheme from protoporphyrin-IX
Step 1 of 1: protoporphyrin ferrochelatase (EC 4.98.1.1). Genes: DID88_002638 (A0A395IQI4)
  heme b + 2 H(+) = protoporphyrin IX + Fe(2+) [RHEA:22584]
